Organism: Streptomyces afghaniensis 772. Proteins placed by automatic annotation (unreviewed entries).

Sub-pathway: UMP from uracil
Step 1 of 1: uracil phosphoribosyltransferase (EC 2.4.2.9). Genes: upp (STAFG_6651, S4ML07)
  UMP + diphosphate = 5-phospho-alpha-D-ribose 1-diphosphate + uracil [RHEA:13017]

Pathway: UMP biosynthesis via salvage pathway (pyrimidine metabolism) in Streptomyces afghaniensis 772.
